MapMan bin: Photosynthesis > photorespiration > hydroxypyruvate reductase activities > non-peroxisomal hydroxypyruvate reductase (HPR)
Species: Tarenaya hassleriana
Database: MapMan bin assignment (PLAZA 5.0)
Identifier: 1.3.6.2
Parent bin: Photosynthesis > photorespiration > hydroxypyruvate reductase activities

Genes assigned to this bin (5):
THA.LOC104809432, THA.LOC104817265, THA.LOC104827621, THA.LOC104800424, THA.LOC104800425
